Organism: Coffea canephora
Source: MapMan bin assignment (PLAZA 5.0)

Genes assigned to this bin (1):
- Cc10_g00890

MapMan bin: RNA processing > RNA modification > thiolation > CTU1-URM1 pathway > CTU1-CTU2 tRNA thiouridylase complex > component CTU1
Identifier: 16.5.5.1.4.1
Parent bin: RNA processing > RNA modification > thiolation > CTU1-URM1 pathway > CTU1-CTU2 tRNA thiouridylase complex
